MapMan bin: Cytoskeleton organisation > microfilament network > myosin microfilament-based motor protein activities > myosin receptor (MyoB)
Species: Cucumis sativus L.
Database: MapMan bin assignment (PLAZA 5.0)
Identifier: 20.2.4.3
Parent bin: Cytoskeleton organisation > microfilament network > myosin microfilament-based motor protein activities

Genes assigned to this bin (5):
CsaV3_1G008080, CsaV3_2G003900, CsaV3_5G028320, CsaV3_6G037140, CsaV3_6G037150
